Organism: Pseudomonas syringae pv. tomato str. DC3000. Proteins placed by automatic annotation (unreviewed entries).

Member: enoyl-[acyl-carrier-protein] reductase (NADH) (EC 1.3.1.9). Genes: fabI (PSPTO_3721, Q87YS1)
  a 2,3-saturated acyl-[ACP] + NAD(+) = a (2E)-enoyl-[ACP] + NADH + H(+) [RHEA:10240]
Member: 3-oxoacyl-[acyl-carrier-protein] reductase (EC 1.1.1.100). Genes: fabG (PSPTO_3832, Q87YG7)
  a (3R)-hydroxyacyl-[ACP] + NADP(+) = a 3-oxoacyl-[ACP] + NADPH + H(+) [RHEA:17397]
Member: beta-ketoacyl-[acyl-carrier-protein] synthase I (EC 2.3.1.41). Genes: fabB (PSPTO_2210, Q883Y7)
  a fatty acyl-[ACP] + malonyl-[ACP] + H(+) = a 3-oxoacyl-[ACP] + holo-[ACP] + CO2 [RHEA:22836]
  (3Z)-decenoyl-[ACP] + malonyl-[ACP] + H(+) = 3-oxo-(5Z)-dodecenoyl-[ACP] + holo-[ACP] + CO2 [RHEA:54940]
Member: beta-ketoacyl-[acyl-carrier-protein] synthase I (EC 2.3.1.41); beta-ketoacyl-[acyl-carrier-protein] synthase II (EC 2.3.1.179). Genes: fabF (PSPTO_3830, Q87YG8)
  a fatty acyl-[ACP] + malonyl-[ACP] + H(+) = a 3-oxoacyl-[ACP] + holo-[ACP] + CO2 [RHEA:22836]
  (9Z)-hexadecenoyl-[ACP] + malonyl-[ACP] + H(+) = 3-oxo-(11Z)-octadecenoyl-[ACP] + holo-[ACP] + CO2 [RHEA:55040]
Other members. Genes: PSPTO_5110 (Q87V31), PSPTO_5107 (Q87V34), accB (PSPTO_4860, Q87VS5), cfa7 (PSPTO_4687, Q87W69), cfa6 (PSPTO_4686, Q87W70), PSPTO_2922 (Q881H1), irp1 (PSPTO_2600, Q882M6)

Pathway: fatty acid biosynthesis (lipid metabolism) in Pseudomonas syringae pv. tomato str. DC3000.
